Pathway: Dioxin degradation - Blastomonas fulva
KEGG pathway bfw00621
Organism: Blastomonas fulva (Prokaryotes > Bacteria > Alphaproteobacteria > Blastomonas)
Projected from a reference pathway through KEGG orthologs, so not all of it need apply to this organism.
Class: Metabolism > Xenobiotics biodegradation and metabolism

Reactions:
- 2-Hydroxy-2,4-pentadienoate => 4-Hydroxy-2-oxopentanoate. 2-Hydroxy-2,4-pentadienoate + H2O <=> 4-Hydroxy-2-oxopentanoate (R02601, EC 4.2.1.80). Catalysed by 2-keto-4-pentenoate hydratase: B5J99_07390.
- 2-Hydroxymuconate <=> gamma-Oxalocrotonate (R03966, EC 5.3.2.6). Catalysed by 4-oxalocrotonate tautomerase: B5J99_01320.
